Organism: Umbelopsis vinacea. Proteins placed by automatic annotation (unreviewed entries).

Sub-pathway: CTP from UDP
Step 2 of 2: CTP synthase (glutamine hydrolyzing) (EC 6.3.4.2). Genes: INT44_007422 (A0A8H7PMW8)
  UTP + L-glutamine + ATP + H2O = CTP + L-glutamate + ADP + phosphate + 2 H(+) [RHEA:26426]

Pathway: CTP biosynthesis via de novo pathway (pyrimidine metabolism) in Umbelopsis vinacea.
